Hexose metabolism in Bradyrhizobium daqingense

Class: Carbohydrate metabolism. Proteins placed by automatic annotation (unreviewed entries).

Member: aldose 1-epimerase (EC 5.1.3.3). Genes: IQ17_00129 (A0A562LTL8)
  alpha-D-glucose = beta-D-glucose [RHEA:10264]
